Organism: Aegilops tauschii

Inferred computationally, by protein orthology, from the curated rice pathway; names of forms and residue numbers follow that pathway's proteins.

Steps in order:

Step 1. glutamate-1-semialdehyde 2,1-aminomutase
Equation: glutamate-1-semialdehyde => 5-amino-levulinate
Takes place in: plastid stroma
Enzyme or catalyst: LOC109766677, glutamate-1-semialdehyde 2,1-aminomutase activity (EC 5.4.3.8)
Where:
  glutamate-1-semialdehyde = (S)-4-amino-5-oxopentanoic acid
  5-amino-levulinate = 5-ammoniolevulinate
Next: step 2

Step 2. porphobilinogen synthase
Equation: 2 5-amino-levulinate => PBG + 2 H2O
Takes place in: plastid stroma
Enzyme or catalyst: LOC109759352, porphobilinogen synthase activity (EC 4.2.1.24)
Where:
  PBG = porphobilinogen(1-)
Next: step 3

Step 3. hydroxymethylbilane synthase
Equation: 4 PBG + H2O => 4 NH3 + HMBL
Takes place in: plastid stroma
Enzyme or catalyst: LOC109767125, hydroxymethylbilane synthase activity (EC 2.5.1.61)
Where:
  HMBL = preuroporphyrinogen(8-)
Next: step 4

Step 4. uroporphyrinogen-III synthase
Equation: HMBL => H2O + uroporphyrinogen-III
Takes place in: plastid stroma
Enzyme or catalyst: LOC109746961, uroporphyrinogen-III synthase activity (EC 4.2.1.75)

Participating genes (4): LOC109746961, LOC109759352, LOC109766677, LOC109767125

Name of the pathway: Tetrapyrrole biosynthesis I
Plant Reactome R-ATA-4827054; GO: tetrapyrrole biosynthetic process (GO:0033014)

Parent pathway: Cofactor biosyntheses